EMBL GEMs Gemmata obscuriglobus UQM 2246: Riboflavin metabolism
Organism: Gemmata obscuriglobus UQM 2246
3 reactions and 2 genes.
The model file names no subsystems; reactions are grouped by the subsystem or pathway that their identifiers have in BiGG, VMH, KEGG or MetaCyc, so a group may be only a fragment of its pathway.

1. ACP1 FMN (ACP1_FMN), EC 3.1.3.2
   FMN + H2O -> Phosphate + Riboflavin  (cytosol)
   Genes: WP_010037518.1

2. GTP cyclohydrolase II (GTPCII)
   GTP + 3 H2O -> Formate + 2 H+ + Diphosphate + 2 5 Diamino 6 hydroxy 4 5 phosphoribosylamino pyrimidine  (cytosol)
   Genes: WP_010036920.1

3. Diaminohydroxyphosphoribosylaminopyrimidine deaminase (DHPPDA)
   H+ + H2O + 2 5 Diamino 6 hydroxy 4 5 phosphoribosylamino pyrimidine -> 5-Amino-6-(5'-phosphoribosylamino)uracil + Ammonium  (cytosol)